Transferases: transferring aldehyde or ketonic groups (EC 2.2) in the metabolic network seed_Seed269799_3 of Geobacter metallireducens (strain ATCC 53774 / DSM 7210 / GS-15)

- (S)-2-Aceto-2-hydroxybutanoate pyruvate-lyase (carboxylating) (rxn03194): 2-oxobutanoate + 2-(1-hydroxyethyl)thiamine diphosphate <=> thiamine diphosphate + (S)-2-ethyl-2-hydroxy-3-oxobutanoate [cytoplasm]. Genes: peg.1938 and peg.1939. EC 2.2.1.6
- Sedoheptulose-7-phosphate:D-glyceraldehyde-3-phosphate glycolaldehyde transferase (rxn01200): alpha-D-ribofuranose 5-phosphate + D-xylulose 5-phosphate <=> D-glyceraldehyde 3-phosphate + 2 H(+) + D-sedoheptulose 7-phosphate [cytoplasm]. Genes: peg.209 or (peg.579 and peg.580). EC 2.2.1.1
- 2-Acetolactate pyruvate-lyase (carboxylating) (rxn02185): (2S)-2-acetolactate + thiamine diphosphate <=> 2-(1-hydroxyethyl)thiamine diphosphate + pyruvate [cytoplasm]. Genes: peg.1938 and peg.1939. EC 2.2.1.6
- D-Fructose 6-phosphate:D-glyceraldehyde-3-phosphate glycolaldehyde transferase (rxn00785): beta-D-fructose 6-phosphate + D-glyceraldehyde 3-phosphate <=> D-xylulose 5-phosphate + D-erythrose 4-phosphate [cytoplasm]. Genes: peg.209 or (peg.579 and peg.580). EC 2.2.1.1
- sedoheptulose-7-phosphate:D-glyceraldehyde-3-phosphate glyceronetransferase (rxn01333): beta-D-fructose 6-phosphate + D-erythrose 4-phosphate <=> D-glyceraldehyde 3-phosphate + D-sedoheptulose 7-phosphate [cytoplasm]. Genes: peg.525. EC 2.2.1.2
- 1-Deoxy-D-xylulose-5-phosphate pyruvate-lyase (carboxylating) (rxn03909): D-glyceraldehyde 3-phosphate + H(+) + pyruvate => CO2 + 1-deoxy-D-xylulose 5-phosphate [cytoplasm]. Genes: peg.2197 or peg.2800. EC 2.2.1.7
